# Stygiolobus caldivivus KN-1

Carbohydrate-active enzymes of this genome, by CAZy family (locus or protein name [GenBank protein]).
Taxonomy ID: 2824673
Lineage: cellular organisms; Archaea; Thermoproteati; Thermoproteota; Thermoprotei; Sulfolobales; Sulfolobaceae; Stygiolobus
Glycoside Hydrolases (GH) in 19 proteins; GlycosylTransferases (GT) in 54 proteins; Carbohydrate Esterases (CE) in 2 proteins; Carbohydrate-Binding Modules (CBM) in 2 proteins

GH1 (1): KN1_23600 [BCU71063.1]
GH12 (1): KN1_12420 [BCU69945.1]
GH13 (1): KN1_25730 [BCU71276.1]
GH15 (4): KN1_04460 [BCU69149.1]; KN1_22820 [BCU70985.1]; KN1_14690 [BCU70172.1]; KN1_14990 [BCU70202.1]
GH31 (1): KN1_12480 [BCU69951.1]
GH36 (1): KN1_13260 [BCU70029.1]
GH38 (1): KN1_12550 [BCU69958.1]
GH57 (1): KN1_22840 [BCU70987.1]
GH116 (4): KN1_13240 [BCU70027.1]; KN1_14030 [BCU70106.1]; KN1_13230 [BCU70026.1]; KN1_13220 [BCU70025.1]
GH133 (1): KN1_22810 [BCU70984.1]
GH170 (1): KN1_12650 [BCU69968.1]
GT2 (23): KN1_03450 [BCU69048.1]; KN1_12860 [BCU69989.1]; KN1_03580 [BCU69061.1]; KN1_00400 [BCU68743.1]; KN1_00630 [BCU68766.1]; KN1_07020 [BCU69405.1]; KN1_21670 [BCU70870.1]; KN1_07140 [BCU69417.1]; KN1_04470 [BCU69150.1]; KN1_03620 [BCU69065.1]; KN1_00710 [BCU68774.1]; KN1_03190 [BCU69022.1]; KN1_03600 [BCU69063.1]; KN1_03530 (fragment) [BCU69056.1]; KN1_03390 [BCU69042.1]; KN1_27750 (fragment) [BCU71478.1]; KN1_03510 [BCU69054.1]; KN1_12800 [BCU69983.1]; KN1_16600 [BCU70363.1]; KN1_03590 [BCU69062.1]; KN1_12810 [BCU69984.1]; KN1_25970 [BCU71300.1]; KN1_03670 [BCU69070.1]
GT4 (25): KN1_03420 (fragment) [BCU69045.1]; KN1_17810 [BCU70484.1]; KN1_03520 [BCU69055.1]; KN1_15000 [BCU70203.1]; KN1_19670 [BCU70670.1]; KN1_03440 [BCU69047.1]; KN1_26180 [BCU71321.1]; KN1_00690 [BCU68772.1]; KN1_00650 [BCU68768.1]; KN1_15640 [BCU70267.1]; KN1_03570 [BCU69060.1]; KN1_03460 [BCU69049.1]; KN1_00720 [BCU68775.1]; KN1_03550 [BCU69058.1]; KN1_00410 [BCU68744.1]; KN1_03430 (fragment) [BCU69046.1]; KN1_03380 [BCU69041.1]; KN1_22170 [BCU70920.1]; KN1_03610 [BCU69064.1]; KN1_00700 [BCU68773.1]; KN1_14680 [BCU70171.1]; KN1_10070 [BCU69710.1]; KN1_03540 [BCU69057.1]; KN1_00680 [BCU68771.1]; KN1_00670 [BCU68770.1]
GT5 (1): KN1_22850 [BCU70988.1]
GT21 (1): KN1_07430 [BCU69446.1]
GT39 (1): KN1_06790 [BCU69382.1]
GT66 (1): KN1_15280 [BCU70231.1]
GT115 (1): KN1_15230 [BCU70226.1]
GTnc (1): KN1_06560 [BCU69359.1]
CE9 (1): KN1_12530 [BCU69956.1]
CE14 (1): KN1_21680 [BCU70871.1]
CBM48+GH13 (2): KN1_25740 [BCU71277.1]; KN1_25750 [BCU71278.1]